# Naphthalene degradation - Gordonia pseudamarae
KEGG pathway gpd00626
Organism: Gordonia pseudamarae (Prokaryotes > Bacteria > Actinomycetota > Gordonia)
Derived from the reference map by orthology, which does not show that the pathway is active here.
Class: Metabolism > Xenobiotics biodegradation and metabolism

## Reactions
1-Hydroxymethylnaphthalene => 1-Naphthaldehyde. 1-Hydroxymethylnaphthalene + NAD+ <=> 1-Naphthaldehyde + NADH + H+ (R06917, EC 1.1.1.1). Catalysed by S-(hydroxymethyl)glutathione dehydrogenase / alcohol dehydrogenase: GII33_02715, GII33_14065; alcohol dehydrogenase, propanol-preferring: GII33_00900.
(2-Naphthyl)methanol => 2-Naphthaldehyde. (2-Naphthyl)methanol + NAD+ <=> 2-Naphthaldehyde + NADH + H+ (R06927, EC 1.1.1.1). Catalysed by S-(hydroxymethyl)glutathione dehydrogenase / alcohol dehydrogenase: GII33_02715, GII33_14065; alcohol dehydrogenase, propanol-preferring: GII33_00900.
